A KEGG organism pathway
Organism: Xanthomonas indica (Prokaryotes > Bacteria > other Gammaproteobacteria > Xanthomonas)
Derived from the reference map by orthology, which does not show that the pathway is active here.
Only part of this genome's gene assignments is listed here.

Reactions:
* 4-Chlorocatechol => 3-Chloro-cis,cis-muconate. 4-Chlorocatechol + Oxygen <=> 3-Chloro-cis,cis-muconate (R04258, EC 1.13.11.1). Catalysed by catechol 1,2-dioxygenase: catA (Q7W82_05540).
* Tetrachlorocatechol => Tetrachloro-cis,cis-muconate. Tetrachlorocatechol + Oxygen <=> Tetrachloro-cis,cis-muconate (R09134, EC 1.13.11.1). Catalysed by catechol 1,2-dioxygenase: catA.

Name of this pathway: Chlorocyclohexane and chlorobenzene degradation - Xanthomonas indica
KEGG pathway xin00361
Class: Metabolism > Xenobiotics biodegradation and metabolism
